Pathway: Fatty acid degradation - Pseudomonas multiresinivorans
KEGG pathway pmui00071
Organism: Pseudomonas multiresinivorans (Prokaryotes > Bacteria > other Gammaproteobacteria > Pseudomonas)
Derived from the reference map by orthology, which does not show that the pathway is active here.
Class: Metabolism > Lipid metabolism

beta-Oxidation (module M00087, complete in this genome)
(1) Palmitoyl-CoA => trans-Hexadec-2-enoyl-CoA. Palmitoyl-CoA + FAD <=> trans-Hexadec-2-enoyl-CoA + FADH2 (R01279, EC 1.3.8.7, 1.3.8.8). Catalysed by acyl-CoA dehydrogenase: G4G71_03185, G4G71_05715, G4G71_11980, G4G71_15740, G4G71_17110, G4G71_18985; long-chain-acyl-CoA dehydrogenase: G4G71_09925, G4G71_12385, G4G71_17165, G4G71_26965.
(2) trans-Hexadec-2-enoyl-CoA <=> (S)-3-Hydroxyhexadecanoyl-CoA. (S)-3-Hydroxyhexadecanoyl-CoA <=> trans-Hexadec-2-enoyl-CoA + H2O (R04738, EC 4.2.1.17). Catalysed by enoyl-CoA hydratase: G4G71_14920, G4G71_16420; 3-hydroxyacyl-CoA dehydrogenase / enoyl-CoA hydratase / 3-hydroxybutyryl-CoA epimerase: G4G71_22750; 3-hydroxyacyl-CoA dehydrogenase / enoyl-CoA hydratase / 3-hydroxybutyryl-CoA epimerase / enoyl-CoA isomerase: fadB (G4G71_20295).
(3) (S)-3-Hydroxyhexadecanoyl-CoA <=> 3-Oxopalmitoyl-CoA. (S)-3-Hydroxyhexadecanoyl-CoA + NAD+ <=> 3-Oxopalmitoyl-CoA + NADH + H+ (R04737, EC 1.1.1.35). Catalysed by 3-hydroxyacyl-CoA dehydrogenase / enoyl-CoA hydratase / 3-hydroxybutyryl-CoA epimerase: G4G71_22750; 3-hydroxyacyl-CoA dehydrogenase / enoyl-CoA hydratase / 3-hydroxybutyryl-CoA epimerase / enoyl-CoA isomerase: fadB; 3-hydroxyacyl-CoA dehydrogenase: G4G71_02450, G4G71_12545.
(4) 3-Oxopalmitoyl-CoA <=> Tetradecanoyl-CoA + Acetyl-CoA. Tetradecanoyl-CoA + Acetyl-CoA <=> CoA + 3-Oxopalmitoyl-CoA (R03991, EC 2.3.1.16). Catalysed by acetyl-CoA acyltransferase: G4G71_11925, G4G71_12540, fadA (G4G71_20290), G4G71_24230.
(5) Tetradecanoyl-CoA => trans-Tetradec-2-enoyl-CoA. Tetradecanoyl-CoA + FAD <=> trans-Tetradec-2-enoyl-CoA + FADH2 (R03990, EC 1.3.8.7, 1.3.8.8). Catalysed by acyl-CoA dehydrogenase: G4G71_03185, G4G71_05715, G4G71_11980, G4G71_15740, G4G71_17110, G4G71_18985; long-chain-acyl-CoA dehydrogenase: G4G71_09925, G4G71_12385, G4G71_17165, G4G71_26965.
(6) trans-Tetradec-2-enoyl-CoA <=> (S)-3-Hydroxytetradecanoyl-CoA. (S)-3-Hydroxytetradecanoyl-CoA <=> trans-Tetradec-2-enoyl-CoA + H2O (R04740, EC 4.2.1.17). Catalysed by enoyl-CoA hydratase: G4G71_14920, G4G71_16420; 3-hydroxyacyl-CoA dehydrogenase / enoyl-CoA hydratase / 3-hydroxybutyryl-CoA epimerase: G4G71_22750; 3-hydroxyacyl-CoA dehydrogenase / enoyl-CoA hydratase / 3-hydroxybutyryl-CoA epimerase / enoyl-CoA isomerase: fadB.
(7) (S)-3-Hydroxytetradecanoyl-CoA <=> 3-Oxotetradecanoyl-CoA. (S)-3-Hydroxytetradecanoyl-CoA + NAD+ <=> 3-Oxotetradecanoyl-CoA + NADH (R04739, EC 1.1.1.35). Catalysed by 3-hydroxyacyl-CoA dehydrogenase / enoyl-CoA hydratase / 3-hydroxybutyryl-CoA epimerase: G4G71_22750; 3-hydroxyacyl-CoA dehydrogenase / enoyl-CoA hydratase / 3-hydroxybutyryl-CoA epimerase / enoyl-CoA isomerase: fadB; 3-hydroxyacyl-CoA dehydrogenase: G4G71_02450, G4G71_12545.
(8) 3-Oxotetradecanoyl-CoA <=> Lauroyl-CoA + Acetyl-CoA. Lauroyl-CoA + Acetyl-CoA <=> CoA + 3-Oxotetradecanoyl-CoA (R03858, EC 2.3.1.16). Catalysed by acetyl-CoA acyltransferase: G4G71_11925, G4G71_12540, fadA, G4G71_24230.
(9) Lauroyl-CoA => 2-trans-Dodecenoyl-CoA. Lauroyl-CoA + FAD <=> 2-trans-Dodecenoyl-CoA + FADH2 (R03857, EC 1.3.8.7, 1.3.8.8). Catalysed by acyl-CoA dehydrogenase: G4G71_03185, G4G71_05715, G4G71_11980, G4G71_15740, G4G71_17110, G4G71_18985; long-chain-acyl-CoA dehydrogenase: G4G71_09925, G4G71_12385, G4G71_17165, G4G71_26965.
(10) 2-trans-Dodecenoyl-CoA <=> (S)-3-Hydroxydodecanoyl-CoA. (S)-3-Hydroxydodecanoyl-CoA <=> 2-trans-Dodecenoyl-CoA + H2O (R04170, EC 4.2.1.17). Catalysed by enoyl-CoA hydratase: G4G71_14920, G4G71_16420; 3-hydroxyacyl-CoA dehydrogenase / enoyl-CoA hydratase / 3-hydroxybutyryl-CoA epimerase: G4G71_22750; 3-hydroxyacyl-CoA dehydrogenase / enoyl-CoA hydratase / 3-hydroxybutyryl-CoA epimerase / enoyl-CoA isomerase: fadB.
(11) (S)-3-Hydroxydodecanoyl-CoA <=> 3-Oxododecanoyl-CoA. (S)-3-Hydroxydodecanoyl-CoA + NAD+ <=> 3-Oxododecanoyl-CoA + NADH + H+ (R04741, EC 1.1.1.35). Catalysed by 3-hydroxyacyl-CoA dehydrogenase / enoyl-CoA hydratase / 3-hydroxybutyryl-CoA epimerase: G4G71_22750; 3-hydroxyacyl-CoA dehydrogenase / enoyl-CoA hydratase / 3-hydroxybutyryl-CoA epimerase / enoyl-CoA isomerase: fadB; 3-hydroxyacyl-CoA dehydrogenase: G4G71_02450, G4G71_12545.
(12) 3-Oxododecanoyl-CoA <=> Decanoyl-CoA + Acetyl-CoA. Decanoyl-CoA + Acetyl-CoA <=> CoA + 3-Oxododecanoyl-CoA (R04742, EC 2.3.1.16). Catalysed by acetyl-CoA acyltransferase: G4G71_11925, G4G71_12540, fadA, G4G71_24230.
(13) Decanoyl-CoA => trans-Dec-2-enoyl-CoA. Decanoyl-CoA + FAD <=> trans-Dec-2-enoyl-CoA + FADH2 (R04754, EC 1.3.8.7, 1.3.8.8). Catalysed by acyl-CoA dehydrogenase: G4G71_03185, G4G71_05715, G4G71_11980, G4G71_15740, G4G71_17110, G4G71_18985; long-chain-acyl-CoA dehydrogenase: G4G71_09925, G4G71_12385, G4G71_17165, G4G71_26965.
(14) trans-Dec-2-enoyl-CoA <=> (S)-Hydroxydecanoyl-CoA. (S)-Hydroxydecanoyl-CoA <=> trans-Dec-2-enoyl-CoA + H2O (R04744, EC 4.2.1.17). Catalysed by enoyl-CoA hydratase: G4G71_14920, G4G71_16420; 3-hydroxyacyl-CoA dehydrogenase / enoyl-CoA hydratase / 3-hydroxybutyryl-CoA epimerase: G4G71_22750; 3-hydroxyacyl-CoA dehydrogenase / enoyl-CoA hydratase / 3-hydroxybutyryl-CoA epimerase / enoyl-CoA isomerase: fadB.
(15) (S)-Hydroxydecanoyl-CoA <=> 3-Oxodecanoyl-CoA. (S)-Hydroxydecanoyl-CoA + NAD+ <=> 3-Oxodecanoyl-CoA + NADH + H+ (R04743, EC 1.1.1.35). Catalysed by 3-hydroxyacyl-CoA dehydrogenase: G4G71_02450, G4G71_12545.
(16) 3-Oxodecanoyl-CoA <=> Octanoyl-CoA + Acetyl-CoA. Octanoyl-CoA + Acetyl-CoA <=> CoA + 3-Oxodecanoyl-CoA (R03778, EC 2.3.1.16). Catalysed by acetyl-CoA acyltransferase: G4G71_11925, G4G71_12540, fadA, G4G71_24230.
(17) Octanoyl-CoA => trans-Oct-2-enoyl-CoA. Octanoyl-CoA + FAD <=> trans-Oct-2-enoyl-CoA + FADH2 (R03777, EC 1.3.8.7, 1.3.8.8). Catalysed by acyl-CoA dehydrogenase: G4G71_03185, G4G71_05715, G4G71_11980, G4G71_15740, G4G71_17110, G4G71_18985; long-chain-acyl-CoA dehydrogenase: G4G71_09925, G4G71_12385, G4G71_17165, G4G71_26965.
(18) trans-Oct-2-enoyl-CoA <=> (S)-3-Hydroxyoctanoyl-CoA. (S)-3-Hydroxyoctanoyl-CoA <=> trans-Oct-2-enoyl-CoA + H2O (R04746, EC 4.2.1.17). Catalysed by enoyl-CoA hydratase: G4G71_14920, G4G71_16420; 3-hydroxyacyl-CoA dehydrogenase / enoyl-CoA hydratase / 3-hydroxybutyryl-CoA epimerase: G4G71_22750; 3-hydroxyacyl-CoA dehydrogenase / enoyl-CoA hydratase / 3-hydroxybutyryl-CoA epimerase / enoyl-CoA isomerase: fadB.
(19) (S)-3-Hydroxyoctanoyl-CoA <=> 3-Oxooctanoyl-CoA. (S)-3-Hydroxyoctanoyl-CoA + NAD+ <=> 3-Oxooctanoyl-CoA + NADH + H+ (R04745, EC 1.1.1.35). Catalysed by 3-hydroxyacyl-CoA dehydrogenase / enoyl-CoA hydratase / 3-hydroxybutyryl-CoA epimerase: G4G71_22750; 3-hydroxyacyl-CoA dehydrogenase / enoyl-CoA hydratase / 3-hydroxybutyryl-CoA epimerase / enoyl-CoA isomerase: fadB; 3-hydroxyacyl-CoA dehydrogenase: G4G71_02450, G4G71_12545.
(20) 3-Oxooctanoyl-CoA <=> Hexanoyl-CoA + Acetyl-CoA. Hexanoyl-CoA + Acetyl-CoA <=> CoA + 3-Oxooctanoyl-CoA (R04747, EC 2.3.1.16). Catalysed by acetyl-CoA acyltransferase: G4G71_11925, G4G71_12540, fadA, G4G71_24230.
(21) Hexanoyl-CoA => trans-Hex-2-enoyl-CoA. Hexanoyl-CoA + FAD <=> trans-Hex-2-enoyl-CoA + FADH2 (R04751, EC 1.3.8.1, 1.3.8.7, 1.3.8.8). Catalysed by butyryl-CoA dehydrogenase: G4G71_11970; acyl-CoA dehydrogenase: G4G71_03185, G4G71_05715, G4G71_11980, G4G71_15740, G4G71_17110, G4G71_18985; long-chain-acyl-CoA dehydrogenase: G4G71_09925, G4G71_12385, G4G71_17165, G4G71_26965.
(22) trans-Hex-2-enoyl-CoA <=> (S)-Hydroxyhexanoyl-CoA. (S)-Hydroxyhexanoyl-CoA <=> trans-Hex-2-enoyl-CoA + H2O (R04749, EC 4.2.1.17). Catalysed by enoyl-CoA hydratase: G4G71_14920, G4G71_16420; 3-hydroxyacyl-CoA dehydrogenase / enoyl-CoA hydratase / 3-hydroxybutyryl-CoA epimerase: G4G71_22750; 3-hydroxyacyl-CoA dehydrogenase / enoyl-CoA hydratase / 3-hydroxybutyryl-CoA epimerase / enoyl-CoA isomerase: fadB.
(23) (S)-Hydroxyhexanoyl-CoA <=> 3-Oxohexanoyl-CoA. (S)-Hydroxyhexanoyl-CoA + NAD+ <=> 3-Oxohexanoyl-CoA + NADH + H+ (R04748, EC 1.1.1.35). Catalysed by 3-hydroxyacyl-CoA dehydrogenase / enoyl-CoA hydratase / 3-hydroxybutyryl-CoA epimerase: G4G71_22750; 3-hydroxyacyl-CoA dehydrogenase / enoyl-CoA hydratase / 3-hydroxybutyryl-CoA epimerase / enoyl-CoA isomerase: fadB; 3-hydroxyacyl-CoA dehydrogenase: G4G71_02450, G4G71_12545.
(24) 3-Oxohexanoyl-CoA <=> Butanoyl-CoA + Acetyl-CoA. Acetyl-CoA + Butanoyl-CoA <=> CoA + 3-Oxohexanoyl-CoA (R01177, EC 2.3.1.16, 2.3.1.9). Catalysed by acetyl-CoA C-acetyltransferase: G4G71_06765, G4G71_07430, G4G71_08450, G4G71_08590, G4G71_11965, G4G71_14985, G4G71_17145, G4G71_22755, G4G71_12540; acetyl-CoA acyltransferase: G4G71_11925, G4G71_12540, fadA, G4G71_24230.
(25) Butanoyl-CoA => Crotonoyl-CoA. Butanoyl-CoA + FAD <=> FADH2 + Crotonoyl-CoA (R01175, EC 1.3.8.1, 1.3.8.7). Catalysed by butyryl-CoA dehydrogenase: G4G71_11970; acyl-CoA dehydrogenase: G4G71_03185, G4G71_05715, G4G71_11980, G4G71_15740, G4G71_17110, G4G71_18985.
(26) Crotonoyl-CoA <=> (S)-3-Hydroxybutanoyl-CoA. (S)-3-Hydroxybutanoyl-CoA <=> Crotonoyl-CoA + H2O (R03026, EC 4.2.1.17). Catalysed by enoyl-CoA hydratase: G4G71_14920, G4G71_16420; 3-hydroxyacyl-CoA dehydrogenase / enoyl-CoA hydratase / 3-hydroxybutyryl-CoA epimerase: G4G71_22750; 3-hydroxyacyl-CoA dehydrogenase / enoyl-CoA hydratase / 3-hydroxybutyryl-CoA epimerase / enoyl-CoA isomerase: fadB.
(27) (S)-3-Hydroxybutanoyl-CoA <=> Acetoacetyl-CoA. (S)-3-Hydroxybutanoyl-CoA + NAD+ <=> Acetoacetyl-CoA + NADH + H+ (R01975, EC 1.1.1.35). Catalysed by 3-hydroxyacyl-CoA dehydrogenase / enoyl-CoA hydratase / 3-hydroxybutyryl-CoA epimerase: G4G71_22750; 3-hydroxyacyl-CoA dehydrogenase / enoyl-CoA hydratase / 3-hydroxybutyryl-CoA epimerase / enoyl-CoA isomerase: fadB; 3-hydroxyacyl-CoA dehydrogenase: G4G71_02450, G4G71_12545.
(28) Acetoacetyl-CoA <=> Acetyl-CoA. 2 Acetyl-CoA <=> CoA + Acetoacetyl-CoA (R00238, EC 2.3.1.16, 2.3.1.9). Catalysed by acetyl-CoA C-acetyltransferase: G4G71_06765, G4G71_07430, G4G71_08450, G4G71_08590, G4G71_11965, G4G71_14985, G4G71_17145, G4G71_22755, G4G71_12540; acetyl-CoA acyltransferase: G4G71_11925, G4G71_12540, fadA, G4G71_24230.

Further reactions
  Hexadecanoic acid <=> Palmitoyl-CoA. ATP + Hexadecanoic acid + CoA <=> AMP + Palmitoyl-CoA + Diphosphate (R01280, EC 6.2.1.3). Catalysed by long-chain-fatty-acid---CoA ligase: G4G71_02475, G4G71_09830, G4G71_09840, G4G71_17105, G4G71_23145.
  (S)-3-Hydroxybutanoyl-CoA <=> (R)-3-Hydroxybutanoyl-CoA (R03276, EC 5.1.2.3). Catalysed by 3-hydroxyacyl-CoA dehydrogenase / enoyl-CoA hydratase / 3-hydroxybutyryl-CoA epimerase: G4G71_22750; 3-hydroxyacyl-CoA dehydrogenase / enoyl-CoA hydratase / 3-hydroxybutyryl-CoA epimerase / enoyl-CoA isomerase: fadB.
  Glutaryl-CoA => Crotonoyl-CoA. Glutaryl-CoA + FAD <=> FADH2 + Crotonoyl-CoA + CO2 (R02487, EC 1.3.8.6). Catalysed by glutaryl-CoA dehydrogenase: G4G71_05320.
  cis,cis-3,6-Dodecadienoyl-CoA <=> trans,cis-Lauro-2,6-dienoyl-CoA (R04756, EC 5.3.3.8). Catalysed by 3-hydroxyacyl-CoA dehydrogenase / enoyl-CoA hydratase / 3-hydroxybutyryl-CoA epimerase / enoyl-CoA isomerase: fadB.
  Primary alcohol <=> Aldehyde. Primary alcohol + NAD+ <=> Aldehyde + NADH + H+ (R00623, EC 1.1.1.1). Catalysed by S-(hydroxymethyl)glutathione dehydrogenase / alcohol dehydrogenase: G4G71_17070, G4G71_24565; alcohol dehydrogenase, propanol-preferring: adhP (G4G71_03650).
  Aldehyde <=> Fatty acid. Aldehyde + NAD+ + H2O <=> Fatty acid + NADH + H+ (R00631, EC 1.2.1.3). Catalysed by aldehyde dehydrogenase (NAD+): G4G71_03205.
  Fatty acid => omega-Hydroxy fatty acid. Fatty acid + Oxygen + 2 Reduced rubredoxin + 2 H+ <=> omega-Hydroxy fatty acid + 2 Oxidized rubredoxin + H2O (R01347, EC 1.14.15.3). Catalysed by alkane 1-monooxygenase: G4G71_19060.
  Oxidized rubredoxin => Reduced rubredoxin. 2 Reduced rubredoxin + NAD+ + H+ <=> 2 Oxidized rubredoxin + NADH (R02000, EC 1.18.1.1). Catalysed by rubredoxin---NAD+ reductase: G4G71_03845.
  Reduced rubredoxin + Alkane => Primary alcohol + Oxidized rubredoxin. Alkane + 2 Reduced rubredoxin + Oxygen + 2 H+ <=> 2 Oxidized rubredoxin + Primary alcohol + H2O (R02281, EC 1.14.15.3). Catalysed by alkane 1-monooxygenase: G4G71_19060.

Modules complete in this genome
  beta-Oxidation, acyl-CoA synthesis (M00086)
  beta-Oxidation (M00087)
